Organism: Anthoceros agrestis
Source: MapMan bin assignment (PLAZA 5.0)

Genes assigned to this bin (1):
- AagrBONN_evm.TU.Sc2ySwM_344.4233

MapMan bin: External stimuli response > temperature > heat response > cytosolic chaperone (Hsp101)
Identifier: 26.4.2.3
Parent bin: External stimuli response > temperature > heat response
